Phosphatidylethanolamine biosynthesis in Ramphastos sulfuratus

Class: Phospholipid metabolism. Proteins placed by automatic annotation (unreviewed entries).

Other members. Genes: Pisd (RAMSUL_R00393, A0A852BZV3), Pcyt2 (RAMSUL_R04465, A0A852C9X2)
